Proline degradation in Pleurocapsa PCC 7327

Genome GCF_000317025.1 (Cyanobacteriota); 2 of 2 orthologous groups present.

- AdhE, Succinate-semialdehyde dehydrogenase (COG1012; EC 1.2.1.16): PLE7327_RS00780 (WP_015141948.1, 504 aa), PLE7327_RS07895 (WP_015143327.1, 893 aa), PLE7327_RS12960 (WP_015144281.1, 992 aa), PLE7327_RS17240 (WP_015145078.1, 498 aa), PLE7327_RS20400 (WP_015145664.1, 455 aa)
  (1) succinate semialdehyde + NADP(+) + H2O = succinate + NADPH + 2 H(+). (2) succinate semialdehyde + NAD(+) + H2O = succinate + NADH + 2 H(+)
- PutA, Proline dehydrogenase (COG0506; EC 1.5.5.2): PLE7327_RS12960 (WP_015144281.1, 992 aa)
  L-proline + a quinone = (S)-1-pyrroline-5-carboxylate + a quinol + H(+)
